Organism: Glycine max
Source: MapMan bin assignment (PLAZA 5.0)

Genes assigned to this bin (2):
- LOC100802747 (ribonuclease P protein subunit p29)
- LOC100795942 (ribonuclease P protein subunit p29)

MapMan bin: RNA processing > ribonuclease activities > RNA-dependent RNase P complex > component RPP29/POP4
Identifier: 16.6.3.4
Parent bin: RNA processing > ribonuclease activities > RNA-dependent RNase P complex
